Organism: Brassica napus
Source: MapMan bin assignment (PLAZA 5.0)

Genes assigned to this bin (14):
C07p24160, A04p17590, A09p09310, C09p12480, C04p52350, C09p10900, C03p79270, A01p06460, C07p62470, A08p22680, C01p07110, A09p10530, A03p65330, A07p16430

MapMan bin: Protein homeostasis > ubiquitin-proteasome system > ubiquitin-fold protein conjugation > Cullin-based ubiquitylation complexes > CUL3-BTB E3 ubiquitin ligase complexes > BTB/POZ substrate adaptor activities > substrate adaptor (NPY)
Identifier: 19.2.2.8.2.2.8
Parent bin: Protein homeostasis > ubiquitin-proteasome system > ubiquitin-fold protein conjugation > Cullin-based ubiquitylation complexes > CUL3-BTB E3 ubiquitin ligase complexes > BTB/POZ substrate adaptor activities
